# Enzyme classification > EC_6 ligases > EC_6.2 ligase forming carbon-sulfur bond

Organism: Oryza sativa Kitaake
Source: MapMan bin assignment (PLAZA 5.0)

Genes assigned to this bin (5):
- OsKitaake01g280300
- OsKitaake01g266400
- OsKitaake11g167100
- OsKitaake05g023900
- OsKitaake06g041500

Identifier: 50.6.2
Parent bin: Enzyme classification > EC_6 ligases
